Propanoate metabolism in Thermaerobacter subterraneus DSM 13965
Subsystem of EMBL GEMs Thermaerobacter subterraneus DSM 13965, a genome-scale metabolic model of Thermaerobacter subterraneus DSM 13965. It holds 3 reactions and 7 genes.
The model file names no subsystems; reactions are grouped by the subsystem or pathway that their identifiers have in BiGG, VMH, KEGG or MetaCyc, so a group may be only a fragment of its pathway.

1. Acetyl-CoA synthase (propionate) (ACS2), EC 6.2.1.17
   ATP + Coenzyme A + Propionate (n-C3:0) => AMP + Propanoyl-CoA + Diphosphate  (cytosol)
   Genes: WP_006903145.1 or WP_006903852.1 or WP_006904402.1

2. Propionyl-CoA carboxylase (PPCOAC), EC 6.4.1.3
   ATP + Bicarbonate + Propanoyl-CoA => ADP + H+ + (S)-Methylmalonyl-CoA + Phosphate  (cytosol)
   Genes: WP_006903755.1 or (WP_006903754.1 and WP_006903946.1)

3. (S)-Methylmalonate semialdehyde:NAD+ oxidoreductase (CoA-propanoylating) (MMTSAO), EC 1.2.1.27
   Coenzyme A + Nicotinamide adenine dinucleotide + (S)-Methylmalonate semialdehyde => CO2 + Nicotinamide adenine dinucleotide - reduced + Propanoyl-CoA  (cytosol)
   Genes: WP_006903326.1